EMBL GEMs Bacillus xerothermodurans ATCC 27380: Reactions with no subsystem
Organism: Bacillus xerothermodurans ATCC 27380
18 reactions and 16 genes.

reaction | equation | compartment | EC | gene rule | PMID
Alcohol dehydrogenase (propanol) | NAD+ + 1-Propanol <=> H+ + NADH + Propanal | cytosol | 1.1.1.202 | WP_089199762.1 or WP_089200240.1 | -
Arsenate reductase (thioredoxin) | Arsenate + Reduced thioredoxin => Arsenite + H2O + Oxidized thioredoxin | cytosol | 1.20.4.4 | WP_089199752.1 | -
Cysteine transaminase irreversible | L-Glutamate + Mercaptopyruvate => 2-Oxoglutarate + L-Cysteine | cytosol | 2.6.1.3 | - | -
Cysteine lyase (nadph) | L-Cysteine + H+ + NADPH => L-Alanine + Hydrogen sulfide + NADP+ | cytosol | - | WP_089201815.1 | -
Biomass reaction | 0.000215957 10-Formyltetrahydrofolate + 0.497466 L-Alanine + 0.000215957 S-Adenosyl-L-methionine + 0.286451 L-Arginine + 0.233442 L-Asparagine + 0.233442 L-Aspartate + 52.4155 ATP + 0.00504062 Calcium + 0.00504062 Chloride + 0.000557809 CoA + 9.68419e-05 Co2+ + 0.129292 CTP + 0.000686609 Cu2+ + 0.0886878 L-Cysteine + 0.0253397 DATP + 0.0261638 DCTP + 0.0261638 DGTP + 0.0253397 DTTP + 0.000215957 FAD + 0.00650293 Fe2+ + 0.00756142 Fe3+ + 0.254849 L-Glutamine + 0.254849 L-Glutamate + 0.59329 Glycine + 0.208303 GTP + 47.0666 H2O + 0.0917461 L-Histidine + 0.281354 L-Isoleucine + 0.189029 Potassium + 0.436303 L-Leucine + 0.332324 L-Lysine + 0.148832 L-Methionine + 0.00840103 Magnesium + 0.000215957 5,10-Methylenetetrahydrofolate + 0.000669178 Mn2+ + 9.68419e-05 Menaquinol 8 + 0.00177318 NAD+ + 0.000432883 NADP+ + 0.179414 L-Phenylalanine + 0.214074 L-Proline + 0.000215957 Pyridoxal 5'-phosphate + 0.000215957 Riboflavin + 0.208977 L-Serine + 0.004201 Sulfate + 0.000215957 5,6,7,8-Tetrahydrofolate + 0.000215957 Thiamine diphosphate + 0.245675 L-Threonine + 0.0550478 L-Tryptophan + 0.133541 L-Tyrosine + 0.0968419 Undecaprenyl-diphospho-N-acetylmuramoyl-(N-acetylglucosamine)-L-ala-D-glu-meso-2,6-diaminopimeloyl-D-ala-D-ala + 0.139553 UTP + 0.409798 L-Valine + 0.000330231 Zinc => 52.2462 ADP + 52.2462 H+ + 52.242 Phosphate + 0.749462 Diphosphate | cytosol | - | - | -
SCYSSL | 2 Reduced glutathione + S-Sulfo-L-cysteine <=> L-Cysteine + Oxidized glutathione + H+ + Sulfite | cytosol | - | - | -
O succinylhomoserine lyase  L cysteine | L-Cysteine + O-Succinyl-L-homoserine => H+ + Succinate + L Cystathionine | cytosol | - | WP_089200439.1 | -
Cystathionine g lyase | H2O + L Cystathionine => 2-Oxobutanoate + L-Cysteine + Ammonium | cytosol | - | WP_089200439.1 | -
3 hydroxyacyl CoA dehydratase  3 hydroxydodecanoyl CoA | (S)-3-Hydroxydodecanoyl-CoA <=> H2O + Trans Dodec 2 enoyl CoA | cytosol | - | WP_089199945.1 or WP_089200125.1 | -
NAD(P)H-flavin oxidoreductase | Reduced FMN + NADP+ => FMN + H+ + NADPH | cytosol | 1.5.1.39 | WP_089199587.1 | -
Glutaredoxin reductase | Glutaredoxin (oxidized) + 2 Reduced glutathione => Glutaredoxin (reduced) + Oxidized glutathione | cytosol | 1.8.4.2 | WP_089200051.1 | -
3 hydroxyacyl CoA dehydrogenase  acetoacetyl CoA | Acetoacetyl-CoA + H+ + NADH <=> NAD+ + S 3 Hydroxybutyryl CoA | cytosol | - | WP_089198509.1 | -
3 hydroxyacyl CoA dehydratase  3 hydroxybutanoyl CoA | S 3 Hydroxybutyryl CoA <=> Crotonoyl-CoA + H2O | cytosol | - | WP_089199945.1 or WP_089200125.1 | -
Acetohydroxy acid isomeroreductase | (S)-2-Acetolactate + H+ + NADPH => (R)-2,3-Dihydroxy-3-methylbutanoate + NADP+ | cytosol | 1.1.1.86 | WP_089200144.1 | -
Methylmalonate semialdehyde dehydrogenase | CoA + NAD+ + 2R 2 Methyl 3 oxopropanoate => CO2 + NADH + Propanoyl-CoA | cytosol | - | WP_089198804.1 | -
Nicotinate phosphoribosyltransferase | Nicotinate D-ribonucleotide + Diphosphate <=> H+ + Nicotinate + 5-Phospho-alpha-D-ribose 1-diphosphate | cytosol | - | WP_089200311.1 | -
Phosphoglycerate kinase | 3-Phospho-D-glyceroyl phosphate + ADP <=> 3-Phospho-D-glycerate + ATP | cytosol | - | WP_089201559.1 | -
Phosphoglycerate mutase | 3-Phospho-D-glycerate <=> D-Glycerate 2-phosphate | cytosol | 5.4.2.12 | WP_089199074.1 or WP_089201561.1 | -

Genes: WP_089199762.1, WP_089200240.1, WP_089199752.1, WP_089201815.1, WP_089200439.1, WP_089199945.1, WP_089200125.1, WP_089199587.1, WP_089200051.1, WP_089198509.1, WP_089200144.1, WP_089198804.1, WP_089200311.1, WP_089201559.1, WP_089199074.1, WP_089201561.1